Organism: Zea mays
Source: MapMan bin assignment (PLAZA 5.0)

Genes assigned to this bin (2):
- LOC100280534 (delta DNA polymerase)
- LOC100282638 (polymerase delta 4)

MapMan bin: Cell cycle organisation > DNA replication > elongation > DNA polymerase delta complex > component POLD4
Identifier: 13.2.3.2.4
Parent bin: Cell cycle organisation > DNA replication > elongation > DNA polymerase delta complex
